Carnitine metabolism in Pseudomonas abietaniphila

Class: Amine and polyamine metabolism. Proteins placed by automatic annotation (unreviewed entries).

Member: carnitine 3-dehydrogenase (EC 1.1.1.108). Genes: SAMN05216605_104154 (A0A1G7Z4X0)
  carnitine + NAD(+) = 3-dehydrocarnitine + NADH + H(+) [RHEA:19265]
